External stimuli response > pathogen > defense mechanisms > systemic acquired resistance (SAR) > regulatory protein (CBP60/SARD)
Aquilegia oxysepala, MapMan bin assignment (PLAZA 5.0)

Identifier: 26.9.3.1.4
Parent bin: External stimuli response > pathogen > defense mechanisms > systemic acquired resistance (SAR)

Genes assigned to this bin (5):
Aqoxy2G02818 Aqoxy7G02315 Aqoxy3G00228 Aqoxy7G03115 Aqoxy3G03087
